MapMan bin: Vesicle trafficking > post-Golgi trafficking > target membrane fusion > membrane fusion complexes > Qa-type SNARE components
Species: Prasinoderma coloniale
Database: MapMan bin assignment (PLAZA 5.0)
Identifier: 22.3.5.1.1
Parent bin: Vesicle trafficking > post-Golgi trafficking > target membrane fusion > membrane fusion complexes
Child terms with annotated genes: Vesicle trafficking > post-Golgi trafficking > target membrane fusion > membrane fusion complexes > Qa-type SNARE components > SYP1-group component (2); Vesicle trafficking > post-Golgi trafficking > target membrane fusion > membrane fusion complexes > Qa-type SNARE components > SYP2-group component (1); Vesicle trafficking > post-Golgi trafficking > target membrane fusion > membrane fusion complexes > Qa-type SNARE components > SYP4-group component (1); Vesicle trafficking > post-Golgi trafficking > target membrane fusion > membrane fusion complexes > Qa-type SNARE components > SYP8-group component (1)

Vesicle trafficking > post-Golgi trafficking > target membrane fusion > membrane fusion complexes > Qa-type SNARE components > SYP1-group component (2):
- PRCOL_00003303
- PRCOL_00005815

Vesicle trafficking > post-Golgi trafficking > target membrane fusion > membrane fusion complexes > Qa-type SNARE components > SYP2-group component (1):
PRCOL_00001687

Vesicle trafficking > post-Golgi trafficking > target membrane fusion > membrane fusion complexes > Qa-type SNARE components > SYP4-group component (1):
- PRCOL_00002987

Vesicle trafficking > post-Golgi trafficking > target membrane fusion > membrane fusion complexes > Qa-type SNARE components > SYP8-group component (1):
PRCOL_00004763
